# Photosynthesis > photophosphorylation > Cytb6/f to PS-I electron carriers > plastocyanin copper-protein (PetE)

Organism: Solanum lycopersicum
Source: MapMan bin assignment (PLAZA 5.0)

Genes assigned to this bin (1):
- PETE (plastocyanin, chloroplastic)

Identifier: 1.1.3.1
Parent bin: Photosynthesis > photophosphorylation > Cytb6/f to PS-I electron carriers
